Penicillin and cephalosporin biosynthesis - Pandoraea fibrosis
KEGG pathway pfib00311
Organism: Pandoraea fibrosis (Prokaryotes > Bacteria > Betaproteobacteria > Pandoraea)
Derived from the reference map by orthology, which does not show that the pathway is active here.
Class: Metabolism > Biosynthesis of other secondary metabolites

Reactions
  Cephalosporin C => (7R)-7-(5-Carboxy-5-oxopentanoyl)aminocephalosporinate. Cephalosporin C + H2O + Oxygen <=> (7R)-7-(5-Carboxy-5-oxopentanoyl)aminocephalosporinate + Ammonia + Hydrogen peroxide (R07400, EC 1.4.3.3). Catalysed by D-amino-acid oxidase: PI93_002435.
  Penicillin => 6-Aminopenicillanate. Penicillin + H2O <=> Carboxylate + 6-Aminopenicillanate (R02170, EC 3.5.1.11). Catalysed by penicillin G amidase: PI93_015270, PI93_005950.
